1,4-dihydroxy-2-naphthoate biosynthesis in Anoxybacillus suryakundensis

Class: Quinol/quinone metabolism. Proteins placed by automatic annotation (unreviewed entries).

Sub-pathway: 1,4-dihydroxy-2-naphthoate from chorismate
Step 1 of 7: isochorismate synthase (EC 5.4.4.2). Genes: menF (Ga0061060_101247, A0A0K6GK29)
  chorismate = isochorismate [RHEA:18985]
Step 2 of 7: 2-succinyl-5-enolpyruvyl-6-hydroxy-3-cyclohexene-1-carboxylic-acid synthase (EC 2.2.1.9). Genes: menD (Ga0061060_101246, A0A0K6GJW0)
  isochorismate + 2-oxoglutarate + H(+) = 5-enolpyruvoyl-6-hydroxy-2-succinyl-cyclohex-3-ene-1-carboxylate + CO2 [RHEA:25593]
Step 3 of 7: 2-succinyl-6-hydroxy-2,4-cyclohexadiene-1-carboxylate synthase (EC 4.2.99.20). Genes: menH (Ga0061060_101245, A0A0K6GK83)
  5-enolpyruvoyl-6-hydroxy-2-succinyl-cyclohex-3-ene-1-carboxylate = (1R,6R)-6-hydroxy-2-succinyl-cyclohexa-2,4-diene-1-carboxylate + pyruvate [RHEA:25597]
Step 4 of 7: o-succinylbenzoate synthase (EC 4.2.1.113). Genes: menC (Ga0061060_10854, A0A0K6GNB3)
  (1R,6R)-6-hydroxy-2-succinyl-cyclohexa-2,4-diene-1-carboxylate = 2-succinylbenzoate + H2O [RHEA:10196]
Step 5 of 7: o-succinylbenzoate--CoA ligase (EC 6.2.1.26). Genes: menE (Ga0061060_101243, A0A0K6GJM2)
  2-succinylbenzoate + ATP + CoA = 2-succinylbenzoyl-CoA + AMP + diphosphate [RHEA:17009]
Step 6 of 7: 1,4-dihydroxy-2-naphthoyl-CoA synthase (EC 4.1.3.36). Genes: menB (Ga0061060_101244, A0A0K6GJN5)
  2-succinylbenzoyl-CoA + H(+) = 1,4-dihydroxy-2-naphthoyl-CoA + H2O [RHEA:26562]
